Organism: Arabidopsis thaliana
Source: MapMan bin assignment (MapMan store resource 532)

Component (1):
- MSH2 (MUTS homolog 2)

Component MSH3 (1):
MSH3

Component MSH6 (1):
MSH6

Component MSH7 (1):
MSH7

MapMan bin: DNA damage response > mismatch repair (MMR) > MSH2-x mismatch repair heterodimer components
Identifier: 14.7.1
Parent bin: DNA damage response > mismatch repair (MMR)
Child terms with annotated genes: DNA damage response > mismatch repair (MMR) > MSH2-x mismatch repair heterodimer components > component MSH2 (1); DNA damage response > mismatch repair (MMR) > MSH2-x mismatch repair heterodimer components > component MSH3 (1); DNA damage response > mismatch repair (MMR) > MSH2-x mismatch repair heterodimer components > component MSH6 (1); DNA damage response > mismatch repair (MMR) > MSH2-x mismatch repair heterodimer components > component MSH7 (1)
